# Terpenoid backbone biosynthesis - Staphylococcus schweitzeri
KEGG pathway ssh00900
Organism: Staphylococcus schweitzeri (Prokaryotes > Bacteria > Bacilli > Staphylococcus)
The steps and any description are KEGG's general ones. This genome's genes are matched to them by orthology.
Class: Metabolism > Metabolism of terpenoids and polyketides

Terpenoids, also known as isoprenoids, are a large class of natural products consisting of isoprene (C5) units. There are two biosynthetic pathways, the mevalonate pathway and the non-mevalonate pathway or the MEP/DOXP pathway, for the terpenoid building blocks: isopentenyl diphosphate (IPP) and dimethylallyl diphosphate (DMAPP). The action of prenyltransferases then generates higher-order building blocks: geranyl diphosphate (GPP), farsenyl diphosphate (FPP), and geranylgeranyl diphosphate (GGPP), which are the precursors of monoterpenoids (C10), sesquiterpenoids (C15), and diterpenoids (C20), respectively. Condensation of these building blocks gives rise to the precursors of sterols (C30) and carotenoids (C40). The MEP/DOXP pathway is absent in higher animals and fungi, but in green plants the MEP/DOXP and mevalonate pathways co-exist in separate cellular compartments. The MEP/DOXP pathway, operating in the plastids, is responsible for the formation of essential oil monoterpenes and linalyl acetate, some sesquiterpenes, diterpenes, and carotenoids and phytol. The mevalonate pathway, operating in the cytosol, gives rise to triterpenes, sterols, and most sesquiterpenes.

## C10-C20 isoprenoid biosynthesis, bacteria (module M00364, complete in this genome)
1. Dimethylallyl diphosphate + Isopentenyl diphosphate => Geranyl diphosphate. Dimethylallyl diphosphate + Isopentenyl diphosphate <=> Diphosphate + Geranyl diphosphate (R01658, EC 2.5.1.1). Catalysed by geranylgeranyl diphosphate synthase, type II: NCTC13712_01520.
2. Geranyl diphosphate + Isopentenyl diphosphate => trans,trans-Farnesyl diphosphate. Geranyl diphosphate + Isopentenyl diphosphate <=> Diphosphate + trans,trans-Farnesyl diphosphate (R02003, EC 2.5.1.10). Catalysed by geranylgeranyl diphosphate synthase, type II: NCTC13712_01520.
3. trans,trans-Farnesyl diphosphate + Isopentenyl diphosphate => Geranylgeranyl diphosphate. trans,trans-Farnesyl diphosphate + Isopentenyl diphosphate <=> Diphosphate + Geranylgeranyl diphosphate (R02061, EC 2.5.1.29). Catalysed by geranylgeranyl diphosphate synthase, type II: NCTC13712_01520.

## C5 isoprenoid biosynthesis, mevalonate pathway (module M00095, partly present)
1. Acetyl-CoA <=> Acetoacetyl-CoA. 2 Acetyl-CoA <=> CoA + Acetoacetyl-CoA (R00238, EC 2.3.1.9). Catalysed by acetyl-CoA C-acetyltransferase: NCTC13712_00300, NCTC13712_00527.
2. Acetoacetyl-CoA + Acetyl-CoA => (S)-3-Hydroxy-3-methylglutaryl-CoA. (S)-3-Hydroxy-3-methylglutaryl-CoA + CoA <=> Acetyl-CoA + H2O + Acetoacetyl-CoA (R01978, EC 2.3.3.10). Catalysed by hydroxymethylglutaryl-CoA synthase: pksG (NCTC13712_02500).
3. (S)-3-Hydroxy-3-methylglutaryl-CoA => (R)-Mevalonate. Reaction R02082. No gene is listed for this step.
4. (R)-Mevalonate => (R)-5-Phosphomevalonate. ATP + (R)-Mevalonate <=> ADP + (R)-5-Phosphomevalonate (R02245, EC 2.7.1.36). Catalysed by mevalonate kinase: NCTC13712_00542.
5. (R)-5-Phosphomevalonate => (R)-5-Diphosphomevalonate. ATP + (R)-5-Phosphomevalonate <=> ADP + (R)-5-Diphosphomevalonate (R03245, EC 2.7.4.2). Catalysed by phosphomevalonate kinase: NCTC13712_00544.
6. (R)-5-Diphosphomevalonate => Isopentenyl diphosphate. ATP + (R)-5-Diphosphomevalonate <=> ADP + Orthophosphate + Isopentenyl diphosphate + CO2 (R01121, EC 4.1.1.33). Catalysed by diphosphomevalonate decarboxylase: NCTC13712_00543.
7. Isopentenyl diphosphate <=> Dimethylallyl diphosphate (R01123, EC 5.3.3.2). Catalysed by isopentenyl-diphosphate Delta-isomerase: fni (NCTC13712_02295).

## Further reactions
  (S)-3-Hydroxy-3-methylglutaryl-CoA <=> (R)-Mevalonate. (R)-Mevalonate + CoA + 2 NAD+ <=> (S)-3-Hydroxy-3-methylglutaryl-CoA + 2 NADH + 2 H+ (R02081, EC 1.1.1.88). Catalysed by hydroxymethylglutaryl-CoA reductase: mvaA (NCTC13712_02499).
  4-(Cytidine 5'-diphospho)-2-C-methyl-D-erythritol => 2-Phospho-4-(cytidine 5'-diphospho)-2-C-methyl-D-erythritol. 4-(Cytidine 5'-diphospho)-2-C-methyl-D-erythritol + ATP <=> 2-Phospho-4-(cytidine 5'-diphospho)-2-C-methyl-D-erythritol + ADP (R05634, EC 2.7.1.148). Catalysed by 4-diphosphocytidyl-2-C-methyl-D-erythritol kinase: ispE (NCTC13712_00427).
  trans,trans-Farnesyl diphosphate => di-trans,poly-cis-Undecaprenyl diphosphate. trans,trans-Farnesyl diphosphate + 8 Isopentenyl diphosphate <=> di-trans,poly-cis-Undecaprenyl diphosphate + 8 Diphosphate (R06447, EC 2.5.1.31). Catalysed by undecaprenyl diphosphate synthase: uppS (NCTC13712_01205).
  trans,trans-Farnesyl diphosphate => all-trans-Heptaprenyl diphosphate. trans,trans-Farnesyl diphosphate + 4 Isopentenyl diphosphate <=> all-trans-Heptaprenyl diphosphate + 4 Diphosphate (R09247, EC 2.5.1.30). Catalysed by heptaprenyl diphosphate synthase component 1: NCTC13712_01462; heptaprenyl diphosphate synthase component 2: hepT (NCTC13712_01460).

## Modules complete in this genome
  C10-C20 isoprenoid biosynthesis, bacteria (M00364)
